Pathway: Longevity regulating pathway - multiple species - Desmodus rotundus (common vampire bat)
KEGG pathway dro04213
Organism: Desmodus rotundus (common vampire bat) (Eukaryotes > Animals > Mammals > Chiroptera)
Projected from a reference pathway through KEGG orthologs, so not all of it need apply to this organism.
Class: Organismal Systems > Aging

[Interactions and regulation (reference wiring, genes placed by orthology)]
  Key: -> activation, -| inhibition, => induced expression, =| repressed expression, --- binding, -+- dissociation, ..> indirect effect, -/- lost interaction, ... state change.
  IGF1 -> IGF1R
  IGF1R -> HRAS group (HRAS, KRAS, NRAS, 112304041 [KRAS])
  HRAS group -> PIK3CD group (PIK3CD, PIK3CA, PIK3CB, PIK3R2, PIK3R3, PIK3R1)
  PIK3CD group -> Phosphatidylinositol-3,4,5-trisphosphate
  Phosphatidylinositol-3,4,5-trisphosphate -> AKT1/AKT3/AKT2
  AKT1/AKT3/AKT2 -> ADCY1 group (ADCY1, ADCY2, ADCY3, ADCY4, ADCY5, ADCY6, ADCY7, ADCY8, ADCY9)
  AKT1/AKT3/AKT2 -| FOXO1/FOXO3 (phosphorylation)
  AKT1/AKT3/AKT2 -> MTOR/RPTOR/AKT1S1 (phosphorylation)
  AKT1/AKT3/AKT2 -> PRKAA2 group (PRKAA2, PRKAA1, PRKAB1, PRKAB2, PRKAG3, PRKAG2, PRKAG1) (indirect effect)
  ADCY1 group -> 3',5'-Cyclic AMP
  3',5'-Cyclic AMP -> PRKACA/PRKACB
  PRKACA/PRKACB -| FOXO1/FOXO3 (phosphorylation)
  FOXO1/FOXO3 => SOD2; CAT; ATG5
  PRKAA2 group -| MTOR/RPTOR/AKT1S1
  MTOR/RPTOR/AKT1S1 -> RPS6KB1/RPS6KB2 (phosphorylation)
  INSR -> IRS1/IRS2/IRS4
  IRS1/IRS2/IRS4 -> PIK3CD group
  IGF1R -> IRS1; PIK3CD group
  IRS1 -> PIK3CD group
  AKT1/AKT3/AKT2 -| FOXO3 (phosphorylation)
  AKT1/AKT3/AKT2 -> MTOR/RPTOR (phosphorylation)
  FOXO3 => SOD2/SOD1; HSPA8 group (HSPA8, HSPA2, CRYAB, 112302142 [HSPA1_6_8], 112302152 [HSPA1_6_8])
  MTOR/RPTOR -> RPS6KB1/RPS6KB2 (phosphorylation)
  MTOR/RPTOR -| EIF4EBP2
  EIF4EBP2 => SOD2/SOD1; HSPA8 group
  SIRT1 -> FOXO1/FOXO3
  PRKAA2 group -| MTOR/RPTOR
  HDAC2/HDAC1 -| SIRT1 (indirect effect)
  INSR -> IRS1; PIK3CD/PIK3CA/PIK3CB
  IRS1 -> PIK3CD/PIK3CA/PIK3CB
  PIK3CD/PIK3CA/PIK3CB -> Phosphatidylinositol-3,4,5-trisphosphate
  RPS6KB1/RPS6KB2 -| FOXA2
  FOXA2 => SOD2; CAT
  FOXO3 => SOD2; CAT
  SIRT1 -> FOXO3

[Genes]
  PIK3CD (112299448): phosphatidylinositol 4,5-bisphosphate 3-kinase catalytic subunit delta isoform [K00922; EC 2.7.1.153]
  PIK3CA (112307667): phosphatidylinositol 4,5-bisphosphate 3-kinase catalytic subunit alpha isoform [K00922; EC 2.7.1.153]
  PIK3CB (112310002): phosphatidylinositol 4,5-bisphosphate 3-kinase catalytic subunit beta isoform isoform X1 [K00922; EC 2.7.1.153]
  PIK3R2 (112305224): phosphatidylinositol 3-kinase regulatory subunit beta [K02649]
  PIK3R3 (112314466): phosphoinositide-3-kinase regulatory subunit alpha/beta/delta [K02649]
  PIK3R1 (112321016): phosphatidylinositol 3-kinase regulatory subunit alpha isoform X1 [K02649]
  HRAS (112317099): GTPase HRas isoform X1 [K02833]
  HSPA8 (112301823): LOW QUALITY PROTEIN: heat shock cognate 71 kDa protein [K03283]
  112302142: heat shock 70 kDa protein 1 [K03283]
  112302152: heat shock 70 kDa protein 1-like [K03283]
  HSPA2 (112311414): heat shock-related 70 kDa protein 2 [K03283]
  CLPB (112315857): ATP-dependent Clp protease ATP-binding subunit ClpB [K03695]
  CAT (112303262): catalase isoform X1 [K03781; EC 1.11.1.6]
  PRKACA (112301523): cAMP-dependent protein kinase catalytic subunit alpha [K04345; EC 2.7.11.11]
  PRKACB (112309395): cAMP-dependent protein kinase catalytic subunit beta [K04345; EC 2.7.11.11]
  AKT1 (112311458): RAC-alpha serine/threonine-protein kinase isoform X1 [K04456; EC 2.7.11.1]
  AKT3 (112318919): RAC-gamma serine/threonine-protein kinase [K04456; EC 2.7.11.1]
  AKT2 (112320130): RAC-beta serine/threonine-protein kinase [K04456; EC 2.7.11.1]
  INSR (112296365): insulin receptor isoform X1 [K04527; EC 2.7.10.1]
  SOD2 (112297154): superoxide dismutase [Mn], mitochondrial [K04564; EC 1.15.1.1]
  SOD1 (112305484): superoxide dismutase [Cu-Zn] [K04565; EC 1.15.1.1]
  RPS6KB1 (112316527): ribosomal protein S6 kinase beta-1 isoform X1 [K04688; EC 2.7.11.1]
  RPS6KB2 (112317229): ribosomal protein S6 kinase beta-2 [K04688; EC 2.7.11.1]
  IGF1R (112306076): insulin-like growth factor 1 receptor isoform X1 [K05087; EC 2.7.10.1]
  IGF1 (112321846): insulin-like growth factor I isoform X1 [K05459]
  HDAC2 (112297024): histone deacetylase 2 [K06067; EC 3.5.1.98]
  HDAC1 (112299318): histone deacetylase 1 isoform X1 [K06067; EC 3.5.1.98]
  IRS2 (112321408): insulin receptor substrate 2 [K07187]
  PRKAA2 (112314641): 5'-AMP-activated protein kinase catalytic subunit alpha-2 [K07198; EC 2.7.11.31]
  PRKAA1 (112321079): 5'-AMP-activated protein kinase catalytic subunit alpha-1 isoform X1 [K07198; EC 2.7.11.31]
  PRKAB1 (112310730): 5'-AMP-activated protein kinase subunit beta-1 isoform X1 [K07199]
  PRKAB2 (112317360): 5'-AMP-activated protein kinase subunit beta-2 isoform X1 [K07199]
  PRKAG3 (112307817): 5'-AMP-activated protein kinase subunit gamma-3 isoform X1 [K07200]
  PRKAG2 (112308274): 5'-AMP-activated protein kinase subunit gamma-2 isoform X1 [K07200]
  PRKAG1 (112318467): 5'-AMP-activated protein kinase subunit gamma-1 [K07200]
  FOXO1 (112312153): forkhead box protein O1 [K07201]
  MTOR (112299108): serine/threonine-protein kinase mTOR isoform X1 [K07203; EC 2.7.11.1]
  RPTOR (112298706): regulatory-associated protein of mTOR [K07204]
  112304041: GTPase KRas [K07827]
  KRAS (112318275): LOW QUALITY PROTEIN: GTPase KRas [K07827]
  NRAS (112313707): GTPase NRas [K07828]
  FOXA2 (112304240): hepatocyte nuclear factor 3-beta [K08035]
  ADCY1 (112306844): adenylate cyclase type 1 [K08041; EC 4.6.1.1]
  ADCY2 (112321008): adenylate cyclase type 2 [K08042; EC 4.6.1.1]
  ADCY3 (112297750): adenylate cyclase type 3 [K08043; EC 4.6.1.1]
  ADCY4 (112300586): adenylate cyclase type 4 [K08044; EC 4.6.1.1]
  ADCY5 (112320488): adenylate cyclase type 5 [K08045; EC 4.6.1.1]
  ADCY6 (112318673): adenylate cyclase type 6 isoform X1 [K08046; EC 4.6.1.1]
  ADCY7 (112296774): adenylate cyclase type 7 [K08047; EC 4.6.1.1]
  ADCY8 (112315487): adenylate cyclase type 8 isoform X1 [K08048; EC 4.6.1.1]
  ADCY9 (112298360): adenylate cyclase type 9 [K08049; EC 4.6.1.1]
  ATG5 (112296984): autophagy-related protein 5 [K08339]
  FOXO3 (112296999): forkhead box protein O3 [K09408]
  CRYAB (112314304): alpha-crystallin B chain [K09542]
  SIRT1 (112305485): NAD-dependent protein deacetylase sirtuin-1 isoform X1 [K11411; EC 2.3.1.286]
  IRS1 (112307950): insulin receptor substrate 1 [K16172]
  AKT1S1 (112310069): proline-rich AKT1 substrate 1 [K16184]
  IRS4 (112296869): LOW QUALITY PROTEIN: insulin receptor substrate 4 [K17446]
  EIF4EBP2 (112305350): eukaryotic translation initiation factor 4E binding protein 2 [K18644]
